Glycolysis / Gluconeogenesis - Flavobacterium capsici
KEGG pathway fcj00010
Organism: Flavobacterium capsici (Prokaryotes > Bacteria > Bacteroidota > Flavobacterium)
The steps and any description are KEGG's general ones. This genome's genes are matched to them by orthology.
Only part of this genome's gene assignments is listed here.
Class: Metabolism > Carbohydrate metabolism

## Gluconeogenesis, oxaloacetate => fructose-6P (module M00003, complete in this genome)
1. Oxaloacetate => Phosphoenolpyruvate. ATP + Oxaloacetate <=> ADP + Phosphoenolpyruvate + CO2 (R00341, EC 4.1.1.49). Catalysed by phosphoenolpyruvate carboxykinase (ATP): pckA (RN605_11370).
2. Phosphoenolpyruvate <=> 2-Phospho-D-glycerate. 2-Phospho-D-glycerate <=> Phosphoenolpyruvate + H2O (R00658, EC 4.2.1.11). Catalysed by enolase 1/2/3: eno (RN605_12855).
3. 2-Phospho-D-glycerate <=> 3-Phospho-D-glycerate (R01518, EC 5.4.2.12). Catalysed by 2,3-bisphosphoglycerate-independent phosphoglycerate mutase: gpmI (RN605_07865).
4. 3-Phospho-D-glycerate <=> 3-Phospho-D-glyceroyl phosphate. ATP + 3-Phospho-D-glycerate <=> ADP + 3-Phospho-D-glyceroyl phosphate (R01512, EC 2.7.2.3). Catalysed by phosphoglycerate kinase: RN605_10040.
5. 3-Phospho-D-glyceroyl phosphate <=> D-Glyceraldehyde 3-phosphate. D-Glyceraldehyde 3-phosphate + Orthophosphate + NAD+ <=> 3-Phospho-D-glyceroyl phosphate + NADH + H+ (R01061, EC 1.2.1.12). Catalysed by glyceraldehyde 3-phosphate dehydrogenase (phosphorylating): gap (RN605_00650), gap (RN605_04475), RN605_06920.
6. D-Glyceraldehyde 3-phosphate <=> Glycerone phosphate (R01015, EC 5.3.1.1). Catalysed by triosephosphate isomerase (TIM): tpiA (RN605_05570).
7. Glycerone phosphate + D-Glyceraldehyde 3-phosphate <=> D-Fructose 1,6-bisphosphate. D-Fructose 1,6-bisphosphate <=> Glycerone phosphate + D-Glyceraldehyde 3-phosphate (R01068, EC 4.1.2.13). Catalysed by fructose-bisphosphate aldolase, class II: fbaA (RN605_11935).
8. D-Fructose 1,6-bisphosphate => D-Fructose 6-phosphate. D-Fructose 1,6-bisphosphate + H2O <=> D-Fructose 6-phosphate + Orthophosphate (R00762, EC 3.1.3.11). Catalysed by fructose-1,6-bisphosphatase I: fbp (RN605_08960).

## Pyruvate oxidation, pyruvate => acetyl-CoA (module M00307, complete in this genome)
1. Pyruvate + Thiamin diphosphate => 2-(alpha-Hydroxyethyl)thiamine diphosphate. Pyruvate + Thiamin diphosphate <=> 2-(alpha-Hydroxyethyl)thiamine diphosphate + CO2 (R00014, EC 1.2.4.1). Catalysed by pyruvate dehydrogenase E1 component subunit alpha: pdhA (RN605_12355); pyruvate dehydrogenase E1 component subunit beta: RN605_11995.
2. 2-(alpha-Hydroxyethyl)thiamine diphosphate + Enzyme N6-(lipoyl)lysine <=> [Dihydrolipoyllysine-residue acetyltransferase] S-acetyldihydrolipoyllysine + Thiamin diphosphate (R03270, EC 1.2.4.1). Catalysed by pyruvate dehydrogenase E1 component subunit alpha: pdhA; pyruvate dehydrogenase E1 component subunit beta: RN605_11995.
3. [Dihydrolipoyllysine-residue acetyltransferase] S-acetyldihydrolipoyllysine <=> Acetyl-CoA + Enzyme N6-(dihydrolipoyl)lysine. Acetyl-CoA + Enzyme N6-(dihydrolipoyl)lysine <=> CoA + [Dihydrolipoyllysine-residue acetyltransferase] S-acetyldihydrolipoyllysine (R02569, EC 2.3.1.12). Catalysed by pyruvate dehydrogenase E2 component (dihydrolipoyllysine-residue acetyltransferase): RN605_12360.
- Alternative to steps 1-3: Pyruvate => Acetyl-CoA. Pyruvate + CoA + NAD+ <=> Acetyl-CoA + CO2 + NADH + H+ (R00209, EC 1.2.1.104). Catalysed by pyruvate dehydrogenase E1 component subunit alpha: pdhA; pyruvate dehydrogenase E1 component subunit beta: RN605_11995; dihydrolipoyl dehydrogenase: lpdA (RN605_03920), lpdA (RN605_06285); pyruvate dehydrogenase E2 component (dihydrolipoyllysine-residue acetyltransferase): RN605_12360.
4. Enzyme N6-(dihydrolipoyl)lysine <=> Enzyme N6-(lipoyl)lysine. Enzyme N6-(dihydrolipoyl)lysine + NAD+ <=> Enzyme N6-(lipoyl)lysine + NADH + H+ (R07618, EC 1.8.1.4). Catalysed by dihydrolipoyl dehydrogenase: lpdA.

## Glycolysis (Embden-Meyerhof pathway), glucose => pyruvate (module M00001, partly present)
1. alpha-D-Glucose => alpha-D-Glucose 6-phosphate. Reaction R01786 or R02189 or R09085.
2. alpha-D-Glucose 6-phosphate <=> D-Fructose 6-phosphate (R13199, EC 5.3.1.9). Catalysed by glucose-6-phosphate isomerase: pgi (RN605_09470).
3. D-Fructose 6-phosphate => D-Fructose 1,6-bisphosphate. ATP + D-Fructose 6-phosphate <=> ADP + D-Fructose 1,6-bisphosphate (R00756, EC 2.7.1.11). Catalysed by 6-phosphofructokinase 1: pfkA (RN605_00645).
4. D-Fructose 1,6-bisphosphate <=> Glycerone phosphate + D-Glyceraldehyde 3-phosphate. Reaction R01068 (fbaA), as in step 7 of module M00003.
5. Glycerone phosphate <=> D-Glyceraldehyde 3-phosphate. Reaction R01015 (tpiA), as in step 6 of module M00003.
6. D-Glyceraldehyde 3-phosphate <=> 3-Phospho-D-glyceroyl phosphate. Reaction R01061 (gap, RN605_06920), as in step 5 of module M00003.
7. 3-Phospho-D-glyceroyl phosphate <=> 3-Phospho-D-glycerate. Reaction R01512 (RN605_10040), as in step 4 of module M00003.
8. 3-Phospho-D-glycerate <=> 2-Phospho-D-glycerate. Reaction R01518 (gpmI), as in step 3 of module M00003.
9. 2-Phospho-D-glycerate <=> Phosphoenolpyruvate. Reaction R00658 (eno), as in step 2 of module M00003.
10. Phosphoenolpyruvate => Pyruvate. ATP + Pyruvate <=> ADP + Phosphoenolpyruvate (R00200, EC 2.7.1.40). Catalysed by pyruvate kinase: pyk (RN605_09500).

## Further reactions
- alpha-D-Glucose 6-phosphate <=> beta-D-Glucose 6-phosphate (R02739, EC 5.3.1.9). Catalysed by glucose-6-phosphate isomerase: pgi.
- alpha-D-Glucose 6-phosphate <=> beta-D-Fructose 6-phosphate (R02740, EC 5.3.1.9). Catalysed by glucose-6-phosphate isomerase: pgi.
- Acetate => Acetyl-CoA. ATP + Acetate + CoA <=> AMP + Diphosphate + Acetyl-CoA (R00235, EC 6.2.1.1). Catalysed by acetyl-CoA synthetase: acs (RN605_05245).
- Acetaldehyde <=> Acetate. Acetaldehyde + NAD+ + H2O <=> Acetate + NADH + H+ (R00710, EC 1.2.1.3). Catalysed by aldehyde dehydrogenase (NAD+): RN605_04600, RN605_11775.
- Ethanol <=> Acetaldehyde. Ethanol + NADP+ <=> Acetaldehyde + NADPH + H+ (R00746, EC 1.1.1.2). Catalysed by alcohol dehydrogenase (NADP+): RN605_00880.
- D-Glucose 1-phosphate => alpha-D-Glucose. D-Glucose 1-phosphate + H2O <=> alpha-D-Glucose + Orthophosphate (R00947, EC 3.1.3.10). Catalysed by glucose-1-phosphatase: RN605_06860.
- D-Glucose 1-phosphate <=> alpha-D-Glucose 6-phosphate (R00959, EC 5.4.2.2). Catalysed by phosphoglucomutase: RN605_06685.

## Modules complete in this genome
- Glycolysis, core module involving three-carbon compounds (M00002)
- Gluconeogenesis, oxaloacetate => fructose-6P (M00003)
- Pyruvate oxidation, pyruvate => acetyl-CoA (M00307)
